Acyl-CoA synthetase pathway

Organism: Quercus suber
Source: Plant Reactome R-QSU-1119623

Inferred computationally, by protein orthology, from the curated rice pathway; names of forms and residue numbers follow that pathway's proteins.

Part of: Fatty acid and lipid metabolism

Steps:

Reaction 1: a fatty acid+coenzyme A+ATP->a fatty acyl CoA+diphosphate+AMP
a fatty acid + CoA-SH + ATP → FACoA + PPi + AMP
Takes place in: cytosol
Catalyst: Long-chain-fatty-acid--CoA ligase., long-chain fatty acid-CoA ligase activity (EC 6.2.1.3)
Where:
  a fatty acid = fatty acid
  CoA-SH = coenzyme A(4-)
  FACoA = fatty acyl-CoA(4-)
  Long-chain-fatty-acid--CoA ligase. = any of gene-CFP56_39364, LOC112029596

Participating genes (2): LOC112029596, gene-CFP56_39364